Coenzyme metabolism > chlorophyll metabolism > chlorophyll biosynthesis > protochlorophyllide oxidoreductase (POR) activities
Salvia bowleyana, MapMan bin assignment (PLAZA 5.0)

Identifier: 7.13.1.4
Parent bin: Coenzyme metabolism > chlorophyll metabolism > chlorophyll biosynthesis
Child terms with annotated genes: Coenzyme metabolism > chlorophyll metabolism > chlorophyll biosynthesis > protochlorophyllide oxidoreductase (POR) activities > light-dependent POR (2); Coenzyme metabolism > chlorophyll metabolism > chlorophyll biosynthesis > protochlorophyllide oxidoreductase (POR) activities > light-dependent POR chaperone (CPP1) (4)

Coenzyme metabolism > chlorophyll metabolism > chlorophyll biosynthesis > protochlorophyllide oxidoreductase (POR) activities > light-dependent POR (2):
SalBow1G7186, SalBow7G2695

Coenzyme metabolism > chlorophyll metabolism > chlorophyll biosynthesis > protochlorophyllide oxidoreductase (POR) activities > light-dependent POR chaperone (CPP1) (4):
SalBow6G6992, SalBow5G3073, SalBow6G0160, SalBow7G4072
